Organism: Thermoactinomyces intermedius. Proteins placed by automatic annotation (unreviewed entries).

Sub-pathway: L-histidine from 5-phospho-alpha-D-ribose 1-diphosphate
Step 1 of 9: ATP phosphoribosyltransferase (EC 2.4.2.17). Genes: hisG (I8U20_07050, A0A8I1ACZ4)
  1-(5-phospho-beta-D-ribosyl)-ATP + diphosphate = 5-phospho-alpha-D-ribose 1-diphosphate + ATP [RHEA:18473]
Step 3 of 9: phosphoribosyl-AMP cyclohydrolase (EC 3.5.4.19); phosphoribosyl-ATP diphosphatase (EC 3.6.1.31). Genes: hisI (I8U20_07080, A0A8I1DEY5)
  1-(5-phospho-beta-D-ribosyl)-5'-AMP + H2O = 1-(5-phospho-beta-D-ribosyl)-5-[(5-phospho-beta-D-ribosylamino)methylideneamino]imidazole-4-carboxamide [RHEA:20049]
  1-(5-phospho-beta-D-ribosyl)-ATP + H2O = 1-(5-phospho-beta-D-ribosyl)-5'-AMP + diphosphate + H(+) [RHEA:22828]
Step 4 of 9: 1-(5-phosphoribosyl)-5-[(5-phosphoribosylamino)methylideneamino]imidazole-4-carboxamide isomerase (EC 5.3.1.16). Genes: hisA (I8U20_07070, A0A8I1DC45)
  1-(5-phospho-beta-D-ribosyl)-5-[(5-phospho-beta-D-ribosylamino)methylideneamino]imidazole-4-carboxamide = 5-[(5-phospho-1-deoxy-D-ribulos-1-ylimino)methylamino]-1-(5-phospho-beta-D-ribosyl)imidazole-4-carboxamide [RHEA:15469]
Step 5 of 9: imidazole glycerol-phosphate synthase (EC 4.3.2.10). Genes: hisF (I8U20_07075, A0A8I1DEK9)
  5-[(5-phospho-1-deoxy-D-ribulos-1-ylimino)methylamino]-1-(5-phospho-beta-D-ribosyl)imidazole-4-carboxamide + L-glutamine = D-erythro-1-(imidazol-4-yl)glycerol 3-phosphate + 5-amino-1-(5-phospho-beta-D-ribosyl)imidazole-4-carboxamide + L-glutamate + H(+) [RHEA:24793]
Step 5 of 9: imidazole glycerol-phosphate synthase (EC 4.3.2.10); glutaminase (EC 3.5.1.2). Genes: hisH (I8U20_07065, A0A8I1DEM2)
  5-[(5-phospho-1-deoxy-D-ribulos-1-ylimino)methylamino]-1-(5-phospho-beta-D-ribosyl)imidazole-4-carboxamide + L-glutamine = D-erythro-1-(imidazol-4-yl)glycerol 3-phosphate + 5-amino-1-(5-phospho-beta-D-ribosyl)imidazole-4-carboxamide + L-glutamate + H(+) [RHEA:24793]
  L-glutamine + H2O = L-glutamate + NH4(+) [RHEA:15889]
Step 6 of 9: imidazoleglycerol-phosphate dehydratase (EC 4.2.1.19). Genes: hisB (I8U20_07060, A0A8I1ABX0)
  D-erythro-1-(imidazol-4-yl)glycerol 3-phosphate = 3-(imidazol-4-yl)-2-oxopropyl phosphate + H2O [RHEA:11040]
Step 7 of 9: histidinol-phosphate transaminase (EC 2.6.1.9). Genes: hisC (I8U20_08565, A0A8I1A4A7)
  L-histidinol phosphate + 2-oxoglutarate = 3-(imidazol-4-yl)-2-oxopropyl phosphate + L-glutamate [RHEA:23744]
Step 9 of 9: histidinol dehydrogenase (EC 1.1.1.23). Genes: hisD (I8U20_07055, A0A8I1ADE2)
  L-histidinol + 2 NAD(+) + H2O = L-histidine + 2 NADH + 3 H(+) [RHEA:20641]

Not placed at a step:
Other members. Genes: hisZ (I8U20_07045, A0A8I1A5Y2)

Pathway: L-histidine biosynthesis (amino-acid biosynthesis) in Thermoactinomyces intermedius.
